Degradation of flavonoids - Corynebacterium aquatimens
KEGG pathway caqm00946
Organism: Corynebacterium aquatimens (Prokaryotes > Bacteria > Actinomycetota > Corynebacterium)
The steps and any description are KEGG's general ones. This genome's genes are matched to them by orthology.
Class: Metabolism > Biosynthesis of other secondary metabolites

[Reactions]
* Daidzin => Daidzein. Daidzin + H2O <=> Daidzein + beta-D-Glucose (R13051, EC 3.2.1.21). Catalysed by beta-glucosidase: bglA (CAQUA_09810).
* Genistin => Genistein. Genistin + H2O <=> Genistein + beta-D-Glucose (R13052, EC 3.2.1.21). Catalysed by beta-glucosidase: bglA.
* Isoquercitrin => Quercetin. Isoquercitrin + H2O <=> Quercetin + beta-D-Glucose (R13065, EC 3.2.1.21). Catalysed by beta-glucosidase: bglA.
* Naringenin 7-O-beta-D-glucoside => Naringenin. Naringenin 7-O-beta-D-glucoside + H2O <=> Naringenin + beta-D-Glucose (R13081, EC 3.2.1.21). Catalysed by beta-glucosidase: bglA.
